Pathway: Phenazine biosynthesis - Mitsuaria sp. 7
KEGG pathway miu00405
Organism: Mitsuaria sp. 7 (Prokaryotes > Bacteria > Betaproteobacteria > Roseateles)
The steps and any description are KEGG's general ones. This genome's genes are matched to them by orthology.
Class: Metabolism > Biosynthesis of other secondary metabolites

## Reactions
  5-Methylphenazine-1-carboxylate => Pyocyanine. 5-Methylphenazine-1-carboxylate + NADH + Oxygen <=> Pyocyanine + NAD+ + CO2 + H2O (R11346, EC 1.14.13.218). Catalysed by 5-methylphenazine-1-carboxylate 1-monooxygenase: ABE85_21150.
  Chorismate => Anthranilate. Chorismate + L-Glutamine <=> Anthranilate + Pyruvate + L-Glutamate (R00986, EC 4.1.3.27). Catalysed by anthranilate synthase component I: ABE85_20455; anthranilate synthase component II: ABE85_20450.
  Phenazine-1-carboxylate => 1-Hydroxyphenazine. Phenazine-1-carboxylate + NADH + Oxygen + H+ <=> 1-Hydroxyphenazine + NAD+ + CO2 + H2O (R11578, EC 1.14.13.218). Catalysed by 5-methylphenazine-1-carboxylate 1-monooxygenase: ABE85_21150.
